One subsystem of Gemmobacter-aquarius (paromita98/RECONSTRUCTION-OF-GENOME-SCALE-METABOLIC-MODEL), a genome-scale metabolic model of Paragemmobacter aquarius: 8 reactions and 3 genes.

- H2O + O2 + Glycine -> H2O2 + Glyoxalate + NH3 in the cytosol. glycine:oxygen oxidoreductase (deaminating) (EC 1.4.3.3), no gene assigned. KEGG R00366; MetaNetX MNXR100352.
- H2O + O2 + D-Alanine -> Pyruvate + H2O2 + NH3 in the cytosol. D-alanine:oxygen oxidoreductase (deaminating) (EC 1.4.3.3), no gene assigned. KEGG R05861; MetaNetX MNXR97134.
- H+ + Pyruvate + Glyceraldehyde3-phosphate -> CO2 + 1-deoxy-D-xylulose5-phosphate in the cytosol. 1-Deoxy-D-xylulose-5-phosphate pyruvate-lyase (carboxylating) (EC 2.2.1.7, 4.1.3.37), encoded by NZ_CP028918_1_1148040_1149923 or NZ_CP028918_1_3523570_3525453. KEGG R05636; MetaNetX MNXR97831.
- H2O + O2 + Sarcosine -> H2O2 + Glyoxalate + Methanamine in the cytosol. sarcosine:oxygen oxidoreductase (deaminating) (EC 1.4.3.3, 1.4.3.19), no gene assigned. KEGG R05862; MetaNetX MNXR109895.
- H2O + O2 + N-Ethylglycine -> H2O2 + Glyoxalate + Ethylamine in the cytosol. N-ethylglycine:oxygen oxidoreductase (deaminating) (EC 1.4.3.3, 1.4.3.19), no gene assigned. KEGG R05863; MetaNetX MNXR109896.
- O2 + Glycine -> H+ + H2O2 + Iminoglycine in the cytosol. glycine oxidase (EC 1.4.3.3, 1.4.3.19), no gene assigned.
- L-Cysteine + a [ThiI sulfur-carrier protein]-L-cysteine -> L-Alanine + a ThiI persulfide in the cytosol. RXN-9787 (EC 2.8.1.7), encoded by NZ_CP028918_1_1716147_1714936.
- 2 Reducedferredoxin + a ThiI persulfide + Adenylated-ThiS-Proteins -> AMP + 2 Oxidizedferredoxin + a [ThiI sulfur-carrier protein]-L-cysteine + C-terminal Gly-NH-CH(2)-C(O)SH residue in the cytosol. RXN-9788 (EC 2.8.1.7), encoded by NZ_CP028918_1_1716147_1714936.

Genes: NZ_CP028918_1_1148040_1149923, NZ_CP028918_1_3523570_3525453, NZ_CP028918_1_1716147_1714936

Subsystem: thiazole component of thiamine diphosphate biosynthesis II